A KEGG organism pathway
Organism: Arcticibacterium luteifluviistationis (Prokaryotes > Bacteria > Bacteroidota > Arcticibacterium)
Derived from the reference map by orthology, which does not show that the pathway is active here.

Reactions
1,2-Dichloroethane => 2-Chloroethanol. 1,2-Dichloroethane + H2O <=> 2-Chloroethanol + Hydrochloric acid (R05284, EC 3.8.1.5). Catalysed by haloalkane dehalogenase: DJ013_00210.
Chloroacetaldehyde => Chloroacetic acid. Chloroacetaldehyde + NAD+ + H2O <=> Chloroacetic acid + NADH + H+ (R05286, EC 1.2.1.3). Catalysed by aldehyde dehydrogenase (NAD+): DJ013_14920.
Chloroacetic acid => Glycolate. Chloroacetic acid + H2O <=> Glycolate + Hydrochloric acid (R05287, EC 3.8.1.2). Catalysed by 2-haloacid dehalogenase: DJ013_04225.
trans-1,3-Dichloropropene => trans-3-Chloro-2-propene-1-ol. trans-1,3-Dichloropropene + H2O <=> trans-3-Chloro-2-propene-1-ol + Hydrochloric acid (R05367, EC 3.8.1.5). Catalysed by haloalkane dehalogenase: DJ013_00210.
trans-3-Chloroallyl aldehyde => trans-3-Chloroacrylic acid. trans-3-Chloroallyl aldehyde + H2O <=> trans-3-Chloroacrylic acid + 2 H+ (R05237, EC 1.2.1.3). Catalysed by aldehyde dehydrogenase (NAD+): DJ013_14920.
cis-1,3-Dichloropropene => cis-3-Chloro-2-propene-1-ol. cis-1,3-Dichloropropene + H2O <=> cis-3-Chloro-2-propene-1-ol + Hydrochloric acid (R05368, EC 3.8.1.5). Catalysed by haloalkane dehalogenase: DJ013_00210.
cis-3-Chloroallyl aldehyde => cis-3-Chloroacrylic acid. cis-3-Chloroallyl aldehyde + H2O <=> cis-3-Chloroacrylic acid + 2 H+ (R05238, EC 1.2.1.3). Catalysed by aldehyde dehydrogenase (NAD+): DJ013_14920.

Name of this pathway: Chloroalkane and chloroalkene degradation - Arcticibacterium luteifluviistationis
KEGG pathway als00625
Class: Metabolism > Xenobiotics biodegradation and metabolism
